A KEGG organism pathway
Organism: Erysipelothrix amsterdamensis (Prokaryotes > Bacteria > other Bacillota > Erysipelothrix)
Genes are placed on KEGG's reference pathway by orthology. The organism may not use every step.
Only part of this genome's gene assignments is listed here.

Reactions:
Deamino-NAD+ => NAD+. ATP + Deamino-NAD+ + L-Glutamine + H2O <=> AMP + Diphosphate + NAD+ + L-Glutamate (R00257, EC 6.3.5.1). Catalysed by NAD+ synthase (glutamine-hydrolysing): nadE (ERYAMS_00111).

The pathway described above: Nicotinate and nicotinamide metabolism - Erysipelothrix amsterdamensis
KEGG pathway eams00760
Class: Metabolism > Metabolism of cofactors and vitamins
